Ciclev10017539m.g targets
Citrus clementina, PlantRegMap

Method: promoter scan with the factor's binding motif, no further support

Genes with the motif in their promoter (380):
Ciclev10000115m.g Ciclev10000126m.g Ciclev10000237m.g Ciclev10000264m.g Ciclev10000420m.g Ciclev10000427m.g Ciclev10000521m.g Ciclev10000874m.g Ciclev10000913m.g Ciclev10001005m.g Ciclev10001072m.g Ciclev10001088m.g Ciclev10001184m.g Ciclev10001341m.g Ciclev10001413m.g Ciclev10001564m.g Ciclev10001677m.g Ciclev10001729m.g Ciclev10001888m.g Ciclev10001975m.g Ciclev10001991m.g Ciclev10002008m.g Ciclev10002050m.g Ciclev10002054m.g Ciclev10002282m.g
Ciclev10002302m.g Ciclev10002326m.g Ciclev10002486m.g Ciclev10002499m.g Ciclev10002567m.g Ciclev10002854m.g Ciclev10002955m.g Ciclev10002985m.g Ciclev10003014m.g Ciclev10003019m.g Ciclev10003127m.g Ciclev10003263m.g Ciclev10003278m.g Ciclev10003288m.g Ciclev10003571m.g Ciclev10003642m.g Ciclev10003758m.g Ciclev10003933m.g Ciclev10003972m.g Ciclev10004067m.g Ciclev10004171m.g Ciclev10004251m.g Ciclev10004252m.g Ciclev10004253m.g Ciclev10004298m.g
Ciclev10004381m.g Ciclev10004601m.g Ciclev10004616m.g Ciclev10004618m.g Ciclev10004634m.g Ciclev10004705m.g Ciclev10004864m.g Ciclev10005019m.g Ciclev10005075m.g Ciclev10005317m.g Ciclev10005402m.g Ciclev10005493m.g Ciclev10005602m.g Ciclev10005673m.g Ciclev10006202m.g Ciclev10006400m.g Ciclev10006451m.g Ciclev10006453m.g Ciclev10006471m.g Ciclev10006493m.g Ciclev10006546m.g Ciclev10006562m.g Ciclev10006643m.g Ciclev10006720m.g Ciclev10006727m.g
Ciclev10006774m.g Ciclev10006889m.g Ciclev10006997m.g Ciclev10007019m.g Ciclev10007027m.g Ciclev10007178m.g Ciclev10007284m.g Ciclev10007375m.g Ciclev10007376m.g Ciclev10007511m.g Ciclev10007528m.g Ciclev10007547m.g Ciclev10007579m.g Ciclev10007590m.g Ciclev10007625m.g Ciclev10007792m.g Ciclev10007895m.g Ciclev10008214m.g Ciclev10008255m.g Ciclev10008325m.g Ciclev10008536m.g Ciclev10008832m.g Ciclev10008884m.g Ciclev10009369m.g Ciclev10009863m.g
Ciclev10009946m.g Ciclev10010003m.g Ciclev10010102m.g Ciclev10010170m.g Ciclev10010186m.g Ciclev10010198m.g Ciclev10010282m.g Ciclev10010376m.g Ciclev10010474m.g Ciclev10010643m.g Ciclev10010752m.g Ciclev10010775m.g Ciclev10010989m.g Ciclev10011177m.g Ciclev10011199m.g Ciclev10011203m.g Ciclev10011305m.g Ciclev10011457m.g Ciclev10011480m.g Ciclev10012020m.g Ciclev10012059m.g Ciclev10012116m.g Ciclev10012140m.g Ciclev10012142m.g Ciclev10012365m.g
Ciclev10012483m.g Ciclev10012618m.g Ciclev10012686m.g Ciclev10012768m.g Ciclev10013046m.g Ciclev10013191m.g Ciclev10013350m.g Ciclev10013367m.g Ciclev10013391m.g Ciclev10013500m.g Ciclev10013526m.g Ciclev10013580m.g Ciclev10013667m.g Ciclev10013674m.g Ciclev10013700m.g Ciclev10013719m.g Ciclev10013912m.g Ciclev10013924m.g Ciclev10014028m.g Ciclev10014085m.g Ciclev10014088m.g Ciclev10014202m.g Ciclev10014481m.g Ciclev10014497m.g Ciclev10014513m.g
Ciclev10014591m.g Ciclev10014652m.g Ciclev10014760m.g Ciclev10014873m.g Ciclev10014926m.g Ciclev10014979m.g Ciclev10015133m.g Ciclev10015137m.g Ciclev10015269m.g Ciclev10015278m.g Ciclev10015331m.g Ciclev10015558m.g Ciclev10015684m.g Ciclev10015702m.g Ciclev10015768m.g Ciclev10015827m.g Ciclev10015960m.g Ciclev10015995m.g Ciclev10016020m.g Ciclev10016109m.g Ciclev10016111m.g Ciclev10016229m.g Ciclev10016289m.g Ciclev10016532m.g Ciclev10016549m.g
Ciclev10016638m.g Ciclev10016769m.g Ciclev10016841m.g Ciclev10016907m.g Ciclev10016962m.g Ciclev10016980m.g Ciclev10017018m.g Ciclev10017354m.g Ciclev10017368m.g Ciclev10017370m.g Ciclev10017441m.g Ciclev10017448m.g Ciclev10017495m.g Ciclev10017514m.g Ciclev10017615m.g Ciclev10017622m.g Ciclev10017659m.g Ciclev10017757m.g Ciclev10017877m.g Ciclev10017932m.g Ciclev10018142m.g Ciclev10018143m.g Ciclev10018151m.g Ciclev10018154m.g Ciclev10018217m.g
Ciclev10018308m.g Ciclev10018357m.g Ciclev10018394m.g Ciclev10018627m.g Ciclev10018689m.g Ciclev10018695m.g Ciclev10018707m.g Ciclev10018729m.g Ciclev10018742m.g Ciclev10018747m.g Ciclev10018861m.g Ciclev10018914m.g Ciclev10019116m.g Ciclev10019134m.g Ciclev10019140m.g Ciclev10019302m.g Ciclev10019480m.g Ciclev10019497m.g Ciclev10019590m.g Ciclev10019644m.g Ciclev10019677m.g Ciclev10019884m.g Ciclev10020012m.g Ciclev10020048m.g Ciclev10020097m.g
Ciclev10020160m.g Ciclev10020162m.g Ciclev10020219m.g Ciclev10020573m.g Ciclev10020642m.g Ciclev10020680m.g Ciclev10020688m.g Ciclev10020693m.g Ciclev10020742m.g Ciclev10020844m.g Ciclev10020845m.g Ciclev10020883m.g Ciclev10020894m.g Ciclev10020907m.g Ciclev10020968m.g Ciclev10020972m.g Ciclev10021047m.g Ciclev10021067m.g Ciclev10021379m.g Ciclev10021444m.g Ciclev10021508m.g Ciclev10021745m.g Ciclev10022100m.g Ciclev10022256m.g Ciclev10022542m.g
Ciclev10022652m.g Ciclev10022661m.g Ciclev10022667m.g Ciclev10022701m.g Ciclev10022738m.g Ciclev10022900m.g Ciclev10022979m.g Ciclev10023104m.g Ciclev10023225m.g Ciclev10023258m.g Ciclev10023272m.g Ciclev10023327m.g Ciclev10023372m.g Ciclev10023385m.g Ciclev10023394m.g Ciclev10023434m.g Ciclev10023502m.g Ciclev10023510m.g Ciclev10023584m.g Ciclev10023599m.g Ciclev10023609m.g Ciclev10023653m.g Ciclev10023654m.g Ciclev10023733m.g Ciclev10023769m.g
Ciclev10023787m.g Ciclev10023827m.g Ciclev10023903m.g Ciclev10023928m.g Ciclev10024050m.g Ciclev10024092m.g Ciclev10024141m.g Ciclev10024259m.g Ciclev10024274m.g Ciclev10024304m.g Ciclev10024322m.g Ciclev10024424m.g Ciclev10024451m.g Ciclev10024483m.g Ciclev10024486m.g Ciclev10024510m.g Ciclev10024583m.g Ciclev10024585m.g Ciclev10024604m.g Ciclev10024920m.g Ciclev10024949m.g Ciclev10025154m.g Ciclev10025179m.g Ciclev10025372m.g Ciclev10025723m.g
Ciclev10025742m.g Ciclev10025809m.g Ciclev10025821m.g Ciclev10026092m.g Ciclev10026197m.g Ciclev10026522m.g Ciclev10026732m.g Ciclev10026754m.g Ciclev10026823m.g Ciclev10026897m.g Ciclev10027033m.g Ciclev10027257m.g Ciclev10027397m.g Ciclev10027422m.g Ciclev10027820m.g Ciclev10027943m.g Ciclev10028056m.g Ciclev10028169m.g Ciclev10028198m.g Ciclev10028252m.g Ciclev10028341m.g Ciclev10028371m.g Ciclev10028647m.g Ciclev10028665m.g Ciclev10028703m.g
Ciclev10028799m.g Ciclev10029016m.g Ciclev10029104m.g Ciclev10029213m.g Ciclev10029300m.g Ciclev10029324m.g Ciclev10029414m.g Ciclev10029794m.g Ciclev10029841m.g Ciclev10029976m.g Ciclev10030024m.g Ciclev10030063m.g Ciclev10030096m.g Ciclev10030251m.g Ciclev10030328m.g Ciclev10030394m.g Ciclev10030797m.g Ciclev10030813m.g Ciclev10031007m.g Ciclev10031272m.g Ciclev10031307m.g Ciclev10031309m.g Ciclev10031311m.g Ciclev10031334m.g Ciclev10031404m.g
Ciclev10031415m.g Ciclev10031553m.g Ciclev10031661m.g Ciclev10031853m.g Ciclev10031862m.g Ciclev10031957m.g Ciclev10032069m.g Ciclev10032309m.g Ciclev10032372m.g Ciclev10032381m.g Ciclev10032992m.g Ciclev10033000m.g Ciclev10033013m.g Ciclev10033044m.g Ciclev10033127m.g Ciclev10033159m.g Ciclev10033321m.g Ciclev10033367m.g Ciclev10033485m.g Ciclev10033516m.g Ciclev10033521m.g Ciclev10033540m.g Ciclev10033561m.g Ciclev10033596m.g Ciclev10033710m.g
Ciclev10033856m.g Ciclev10033882m.g Ciclev10033947m.g Ciclev10033984m.g Ciclev10034003m.g
